Galactose metabolism in Amblyomma maculatum

Class: Carbohydrate metabolism. Proteins placed by automatic annotation (unreviewed entries).

Member: UDP-glucose 4-epimerase (EC 5.1.3.2); UDP-N-acetylglucosamine 4-epimerase (EC 5.1.3.7). Genes: G3MLG7
  UDP-alpha-D-glucose = UDP-alpha-D-galactose [RHEA:22168]
  UDP-N-acetyl-alpha-D-glucosamine = UDP-N-acetyl-alpha-D-galactosamine [RHEA:20517]
Member: aldose 1-epimerase (EC 5.1.3.3). Genes: G3MSI7
  alpha-D-galactose = beta-D-galactose [RHEA:28675]
